Cell cycle - Caulobacter - Rhodovulum sulfidophilum
KEGG pathway rsu04112
Organism: Rhodovulum sulfidophilum (Prokaryotes > Bacteria > Alphaproteobacteria > Rhodovulum)
Derived from the reference map by orthology, which does not show that the pathway is active here.
Class: Cellular Processes > Cell growth and death

Cell cycle progression of Caulobacter crescentus is implemented by an elaborate transcriptional regulatory network. During the life cycle, Caulobacter divides asymmetrically producing two distinct cell types with specialized development programs. The sessile stalked cell immediately initiates a new round of division cycle, whereas the motile swarmer cell remains in the G1 phase for a defined interval before differentiating into the stalked cell and entering into the S phase. The division process is centered around three master regulator proteins, DnaA, GcrA, and CtrA. DnaA and GcrA together drive the synthesis of proteins needed to complete DNA replication. CtrA controls the transcription of a diverse group of genes, which are required for essential morphological, metabolic, and cell cycle events.

Interactions and regulation (reference wiring, genes placed by orthology)
dnaA induces expression of NHU_02784 [gcrA] and dnaB.
NHU_02784 [gcrA] induces expression of NHU_02077 [ctrA].
NHU_02784 [gcrA] represses expression of dnaB.
NHU_02077 [ctrA] induces expression of ftsQ, NHU_02924 [ftsZ], ftsA, ftsW, murG, babI, NHU_01602 [flp]/NHU_01785 [flp] and NHU_02644 [pleD].
NHU_02409 [cckA] activates NHU_02532 [chpT] by phosphorylation.
NHU_02532 [chpT] activates NHU_02077 [ctrA] by phosphorylation.
NHU_00406 [lon] inhibits babI.
The complex of clpP + clpX inhibits NHU_02077 [ctrA].

Genes
NHU_00406: ATP-dependent protease La [K01338; EC 3.4.21.53]
clpP (NHU_01210): ATP-dependent Clp protease proteolytic subunit [K01358; EC 3.4.21.92]
dnaA (NHU_03605): chromosomal replication initiation protein [K02313]
dnaB (NHU_02163): replicative DNA helicase [K02314; EC 5.6.2.3]
NHU_02644: response regulator receiver modulated diguanylate cyclase/phosphodiesterase [K02488; EC 2.7.7.65]
murG (NHU_02915): undecaprenyl diphosphate-muramyl pentapeptide beta-N-acetylglucosaminyltransferase [K02563; EC 2.4.1.227]
NHU_01602: hypothetical protein [K02651]
NHU_01785: hypothetical protein [K02651]
NHU_02924: cell division protein FtsZ [K03531]
clpX (NHU_01211): ATP-dependent protease ATP-binding subunit ClpX [K03544]
ftsW (NHU_02914): cell division protein FtsW [K03588; EC 2.4.99.28]
ftsQ (NHU_02922): cell division protein FtsQ [K03589]
ftsA (NHU_02923): cell division protein FtsA [K03590]
NHU_02710: aspartyl protease family protein [K06985]
NHU_02087: membrane-associated zinc metalloprotease [K11749; EC 3.4.24.-]
babI (NHU_00086): modification methylase BabI [K13581; EC 2.1.1.72]
NHU_02784: GcrA cell cycle regulator [K13583]
NHU_02077: two component transcriptional regulator [K13584]
NHU_02409: multi-sensor hybrid histidine kinase [K13587; EC 2.7.13.3]
NHU_02532: hypothetical protein [K13588]
